A KEGG organism pathway
Organism: Cercospora beticola (Eukaryotes > Fungi > Ascomycetes > Dothideomycetes)
The steps and any description are KEGG's general ones. This genome's genes are matched to them by orthology.

Genes
- CB0940_11808: 40S ribosomal protein S0 [K02998]
- CB0940_01656: 40S ribosomal protein S2 [K02981]
- CB0940_00941: 40S ribosomal protein S3 [K02985]
- CB0940_09098: 40S ribosomal protein S1 [K02984]
- CB0940_05839: 40S ribosomal protein S4 [K02987]
- CB0940_03579: 40S ribosomal protein S5 [K02989]
- CB0940_01927: 40S ribosomal protein S6 [K02991]
- CB0940_00669: 40S ribosomal protein S7 [K02993]
- CB0940_05549: 40S ribosomal protein S9 [K02997]
- CB0940_01590: 40S ribosomal protein S10-A [K02947]
- CB0940_00684: 40S ribosomal protein S11-A [K02949]
- CB0940_01547: 40S ribosomal protein S12 [K02951]
- CB0940_04044: 40S ribosomal protein S13 [K02953]
- CB0940_06318: 40S ribosomal protein S14 [K02955]
- CB0940_00503: 40S ribosomal protein S15 [K02958]
- CB0940_02704: 40S ribosomal protein S22 [K02957]
- CB0940_06237: 40S ribosomal protein S16-A [K02960]
- CB0940_04012: 40S ribosomal protein S17 [K02962]
- CB0940_03043: 40S ribosomal protein S18 [K02964]
- CB0940_11631: 40S ribosomal protein S19 [K02966]
- CB0940_09601: 40S ribosomal protein S20 [K02969]
- CB0940_04928: 40S ribosomal protein S23 [K02973]
- CB0940_08475: 40S ribosomal protein S24-A [K02974]
- CB0940_02818: 40S ribosomal protein S25 [K02975]
- CB0940_05692: 40S ribosomal protein S26E [K02976]
- CB0940_05815: 40S ribosomal protein S27 [K02978]
- CB0940_10240: Ubiquitin-40S ribosomal protein S27a [K02977]
- CB0940_11144: 40S ribosomal protein S28 [K02979]
- CB0940_09423: 40S ribosomal protein S29 [K02980]
- CB0940_01986: 40S ribosomal protein S30-A [K02983]
- CB0940_11614: Guanine nucleotide-binding protein subunit beta-like protein [K14753]
- CB0940_02138: 37S ribosomal protein MRP4, mitochondrial [K02967]
- CB0940_03161: 37S ribosomal protein NAM9, mitochondrial [K02986]
- CB0940_07411: putative 37S ribosomal protein S5, mitochondrial [K02988]
- CB0940_02479: 37S ribosomal protein MRP17, mitochondrial [K02990]
- CB0940_08688: hypothetical protein [K02992]
- CB0940_00160: 37S ribosomal protein S8, mitochondrial [K02994]
- CB0940_02709: 37S ribosomal protein S9, mitochondrial [K02996]
- CB0940_09156: 37S ribosomal protein S10, mitochondrial [K02946]
- CB0940_00701: 37S ribosomal protein S18, mitochondrial [K02948]
- CB0940_07398: 37S ribosomal protein S12, mitochondrial [K02950]
- CB0940_11490: 37S ribosomal protein subunit sws2, mitochondrial [K02952]
- CB0940_05804: 37S ribosomal protein MRP2, mitochondrial [K02954]
- CB0940_08387: Ribosomal protein S16, mitochondrial [K02959]
- CB0940_10862: hypothetical protein [K02963]
- CB0940_06808: 37S ribosomal protein S19, mitochondrial [K02965]
- CB0940_05118: 37S ribosomal protein S25, mitochondrial [K17402]
- CB0940_10968: hypothetical protein [K17408]
- CB0940_06508: Mitochondrial 37S ribosomal protein S27 [K17411]
- CB0940_11647: 37S ribosomal protein S24, mitochondrial [K17413]
- CB0940_08721: hypothetical protein [K27290]
- CB0940_04837: hypothetical protein [K17417]
- CB0940_00275: 60S ribosomal protein L3 [K02925]
- CB0940_09460: 60S ribosomal protein L4-B [K02930]
- CB0940_01007: 60S ribosomal protein L6-B [K02934]
- CB0940_06101: 60S ribosomal protein L7 [K02937]
- CB0940_08739: 60S ribosomal protein L8 [K02936]
- CB0940_09062: 60S ribosomal protein L2 [K02938]
- CB0940_00020: 60S ribosomal protein L9-B [K02940]
- CB0940_10765: 60S ribosomal protein L10-A [K02866]
- CB0940_01414: 60S ribosomal protein L10a [K02865]
- CB0940_11155: 60S ribosomal protein L11 [K02868]
- CB0940_03217: 60S ribosomal protein L12 [K02870]
- CB0940_06184: 60S ribosomal protein L13 [K02873]
- CB0940_02032: 60S ribosomal protein L16 [K02872]
- CB0940_00291: 60S ribosomal protein L14-B [K02875]
- CB0940_11828: 60S ribosomal protein L15 [K02877]
- CB0940_02320: 60S ribosomal protein L17 [K02880]
- CB0940_10643: 60S ribosomal protein L18-B [K02883]
- CB0940_07804: 60S ribosomal protein L20-A [K02882]
- CB0940_10212: 60S ribosomal protein L19-A [K02885]
- CB0940_05550: 60S ribosomal protein L21-A [K02889]
- CB0940_01614: 60S ribosomal protein L22 [K02891]
- CB0940_12029: 60S ribosomal protein L23-A [K02894]
- CB0940_09668: 60S ribosomal protein L23a [K02893]
- CB0940_01255: Ribosome biogenesis protein RLP24 [K02896]
- CB0940_01638: 60S ribosomal protein L24 [K02896]
- CB0940_07279: 60S ribosomal protein L26-2 [K02898]
- CB0940_10625: 60S ribosomal protein L27-A [K02901]
- CB0940_10501: 60S ribosomal protein L27a [K02900]
- CB0940_09243: putative 60S ribosomal protein L28e [K02903]
- CB0940_05401: 60S ribosomal protein L29 [K02905]
- CB0940_10764: 60S ribosomal protein L30 [K02908]
- CB0940_04595: 60S ribosomal protein L31 [K02910]
- CB0940_02567: 60S ribosomal protein L32 [K02912]
- CB0940_04423: 60S ribosomal protein L34-A [K02915]
- CB0940_00112: 60S ribosomal protein L35 [K02918]
- CB0940_09901: 60S ribosomal protein L33-B [K02917]
- CB0940_11187: 60S ribosomal protein L36 [K02920]
- CB0940_05467: 60S ribosomal protein L37 [K02922]
- CB0940_08858: 60S ribosomal protein L43 [K02921]
- CB0940_11537: 60S ribosomal protein L38 [K02923]
- CB0940_09065: 60S ribosomal protein L39 [K02924]
- CB0940_10282: 60S ribosomal protein L44 [K02929]
- CB0940_05035: 60S acidic ribosomal protein P0 [K02941]
- CB0940_05232: 60S acidic ribosomal protein P1 [K02942]
- CB0940_00501: 60S acidic ribosomal protein P2 [K02943]
- CB0940_09506: 50S ribosomal protein L1 [K02863]
- CB0940_00890: 54S ribosomal protein RML2, mitochondrial [K02886]
- CB0940_05215: 54S ribosomal protein L9, mitochondrial [K02906]
- CB0940_03209: 54S ribosomal protein yml6, mitochondrial [K02926]
- CB0940_09138: putative 54S ribosomal protein L7, mitochondrial [K02931]
- CB0940_01132: 54S ribosomal protein L6, mitochondrial [K02933]
- CB0940_10598: 54S ribosomal protein L19, mitochondrial [K02867]
- CB0940_08547: 54S ribosomal protein L12, mitochondrial [K02935]
- CB0940_06430: 54S ribosomal protein L23, mitochondrial [K02871]
- CB0940_02862: 54S ribosomal protein L10, mitochondrial [K02876]
- CB0940_05270: 54S ribosomal protein L8, mitochondrial [K02879]
- CB0940_09873: 54S ribosomal protein subunit img1, mitochondrial [K02884]
- CB0940_01714: hypothetical protein [K02888]
- CB0940_07326: 54S ribosomal protein L41, mitochondrial [K02892]
- CB0940_04579: hypothetical protein [K02895]
- CB0940_00077: 54S ribosomal protein L24, mitochondrial [K02902]
- CB0940_00168: 54S ribosomal protein L33, mitochondrial [K02907]
- CB0940_05237: putative 54S ribosomal protein L32, mitochondrial [K02911]
- CB0940_11167: hypothetical protein [K02914]
- CB0940_06421: hypothetical protein [K17421]
- CB0940_03239: 54S ribosomal protein L51, mitochondrial [K17424]
- CB0940_08563: hypothetical protein [K17427]
- CB0940_04520: 54S ribosomal protein L4, mitochondrial [K17428]
- CB0940_05669: hypothetical protein [K17430]
- CB0940_04025: 54S ribosomal protein L44, mitochondrial [K17434]
- CB0940_01741: hypothetical protein [K17435]
- CB0940_09911: hypothetical protein [K17437]
- CB0940_11135: hypothetical protein [K17438]
- CB0940_03208: 54S ribosomal protein L35, mitochondrial [K17439]
- CB0940_00078: hypothetical protein [K17440]

The pathway described above: Ribosome - Cercospora beticola
KEGG pathway cbet03010
Class: Genetic Information Processing > Translation
